Organism: Mus musculus (translated from human by orthology)
Evidence: text mining, prediction, high-throughput screens or automatic expansion of pathway diagrams; not curated as such by hand

Text-mined or predicted regulation:
Transcription factors without a cited paper, each regulates transcription of [this gene product]: E2f4, Ets1, Foxa1, Gata2, Gata3, Tfap2c [PAZAR, DoRothEA confidence D]; Glyr1, Nr2c2 [ReMap, DoRothEA confidence D]; Stat1 [ARACNe-GTEx, PAZAR, DoRothEA confidence D]

Target: Srp72
Identifier: F8VQC1